L-rhamnose metabolism in Burkholderia plantarii

Class: Carbohydrate metabolism. Proteins placed by automatic annotation (unreviewed entries).

Member: L-rhamnose mutarotase (EC 5.1.3.32). Genes: rhaU (BGL_2c06970, A0A0B6S961)
  alpha-L-rhamnose = beta-L-rhamnose [RHEA:25584]
